Organism: Quercus lobata
Source: MapMan bin assignment (PLAZA 5.0)

T2-type RNase (16):
LOC115957604 LOC115957605 LOC115976876 LOC115978319 LOC115979539 LOC115981721 QL03p019094 QL03p019202 QL03p020730 QL03p020792 QL03p021899 QL03p023809 QL03p063569 QL03p068781 QL03p068848 QL09p045139

MapMan bin: RNA processing > RNA modification > tRNA-derived fragment biogenesis
Identifier: 16.5.11
Parent bin: RNA processing > RNA modification
Child terms with annotated genes: RNA processing > RNA modification > tRNA-derived fragment biogenesis > T2-type RNase (RNS) (16)
